Vitamin E metabolism in Haemonchus contortus
Subsystem of Haecon_GEMv08 (haecon-GEM), a genome-scale metabolic model of Haemonchus contortus. It holds 39 reactions and 27 genes.

1. MAR06423
   alpha-tocotrienol + monodehydroascorbate <=> alpha-tocotrienoxyl radical + ascorbate  (cytosol)
   Evidence: PMID 11160563

2. MAR06432
   13-carboxy-alpha-tocotrienol + ATP + CoA + 2 H2O + NAD+ => 11-carboxy-alpha-tocotrienol + AMP + 2 H+ + NADH + PPi + propanoyl-CoA  (mitochondria)
   Genes: V3C99_000507 or V3C99_002456 or V3C99_004001 or V3C99_005832 or V3C99_007326 or V3C99_007607 or V3C99_008969 or V3C99_009075 or V3C99_009513 or V3C99_009514 or V3C99_009717 or V3C99_011642 or V3C99_012158 or V3C99_015552 or V3C99_016684 or V3C99_018939 or V3C99_019068

3. MAR06433
   11-carboxy-alpha-tocotrienol + ATP + CoA + 2 H2O + NAD+ + O2 => 9-carboxy-alpha-tocotrienol + acetyl-CoA + AMP + 2 H+ + H2O2 + NADH + PPi  (mitochondria)
   Genes: V3C99_000507 or V3C99_002456 or V3C99_004001 or V3C99_005832 or V3C99_007326 or V3C99_007607 or V3C99_008969 or V3C99_009075 or V3C99_009513 or V3C99_009514 or V3C99_009717 or V3C99_011015 or V3C99_011642 or V3C99_012158 or V3C99_013502 or V3C99_015552 or V3C99_016684 or V3C99_018939 or V3C99_019068

4. MAR06434
   9-carboxy-alpha-tocotrienol + ATP + CoA + 2 H2O + NAD+ => 7-carboxy-alpha-tocotrienol + AMP + 2 H+ + NADH + PPi + propanoyl-CoA  (mitochondria)

5. MAR06435
   7-carboxy-alpha-tocotrienol + ATP + CoA + 2 H2O + O2 => 5-carboxy-alpha-chromanol + acetyl-CoA + AMP + H+ + H2O2 + PPi  (mitochondria)
   Genes: V3C99_000507 or V3C99_002456 or V3C99_004001 or V3C99_005832 or V3C99_007326 or V3C99_007607 or V3C99_008969 or V3C99_009075 or V3C99_009513 or V3C99_009514 or V3C99_009717 or V3C99_011015 or V3C99_011642 or V3C99_012158 or V3C99_013502 or V3C99_015552 or V3C99_016684 or V3C99_018939 or V3C99_019068

6. MAR06436
   5-carboxy-alpha-chromanol + ATP + CoA + 2 H2O + NAD+ + O2 => 3-carboxy-alpha-chromanol + AMP + 2 H+ + H2O2 + NADH + PPi + propanoyl-CoA  (mitochondria)
   Genes: V3C99_000507 or V3C99_002456 or V3C99_004001 or V3C99_005832 or V3C99_007326 or V3C99_007607 or V3C99_008969 or V3C99_009075 or V3C99_009513 or V3C99_009514 or V3C99_009717 or V3C99_011642 or V3C99_012158 or V3C99_015552 or V3C99_016684 or V3C99_018939 or V3C99_019068

7. MAR06447
   13-carboxy-gamma-tocotrienol + ATP + CoA + 2 H2O + NAD+ => 11-carboxy-gamma-tocotrienol + AMP + 2 H+ + NADH + PPi + propanoyl-CoA  (mitochondria)

8. MAR06448
   11-carboxy-gamma-tocotrienol + ATP + CoA + 2 H2O + NAD+ + O2 => 9-carboxy-gamma-tocotrienol + acetyl-CoA + AMP + 2 H+ + H2O2 + NADH + PPi  (mitochondria)
   Genes: V3C99_000507 or V3C99_002456 or V3C99_004001 or V3C99_005832 or V3C99_007326 or V3C99_007607 or V3C99_008969 or V3C99_009075 or V3C99_009513 or V3C99_009514 or V3C99_009717 or V3C99_011015 or V3C99_011642 or V3C99_012158 or V3C99_013502 or V3C99_015552 or V3C99_016684 or V3C99_018939 or V3C99_019068

9. MAR06450
   9-carboxy-gamma-tocotrienol + ATP + CoA + 2 H2O + NAD+ => 7-carboxy-gamma-tocotrienol + AMP + 2 H+ + NADH + PPi + propanoyl-CoA  (mitochondria)
   Genes: V3C99_000507 or V3C99_002456 or V3C99_004001 or V3C99_005832 or V3C99_007326 or V3C99_007607 or V3C99_008969 or V3C99_009075 or V3C99_009513 or V3C99_009514 or V3C99_009717 or V3C99_011642 or V3C99_012158 or V3C99_015552 or V3C99_016684 or V3C99_018939 or V3C99_019068

10. MAR06451
   7-carboxy-gamma-tocotrienol + ATP + CoA + 2 H2O + O2 => 5-carboxy-gamma-chromanol + acetyl-CoA + AMP + H+ + H2O2 + PPi  (mitochondria)
   Genes: V3C99_000507 or V3C99_002456 or V3C99_004001 or V3C99_005832 or V3C99_007326 or V3C99_007607 or V3C99_008969 or V3C99_009075 or V3C99_009513 or V3C99_009514 or V3C99_009717 or V3C99_011015 or V3C99_011642 or V3C99_012158 or V3C99_013502 or V3C99_015552 or V3C99_016684 or V3C99_018939 or V3C99_019068

11. MAR06453
   5-carboxy-gamma-chromanol + ATP + CoA + 2 H2O + NAD+ + O2 => AMP + gamma-carboxyethyl-hydroxychroman + 2 H+ + H2O2 + NADH + PPi + propanoyl-CoA  (mitochondria)
   Genes: V3C99_000507 or V3C99_002456 or V3C99_004001 or V3C99_005832 or V3C99_007326 or V3C99_007607 or V3C99_008969 or V3C99_009075 or V3C99_009513 or V3C99_009514 or V3C99_009717 or V3C99_011642 or V3C99_012158 or V3C99_015552 or V3C99_016684 or V3C99_018939 or V3C99_019068

12. MAR06459
   5-nitro-gamma-tocopherol <=> gamma-tocopheroxyl-radical + nitrite  (cytosol)
   Evidence: PMID 11890747, 9789014

13. MAR06456
   gamma-tocopheroxyl-radical + H+ <=> gamma-tocopherol  (cytosol)
   Evidence: PMID 9789014

14. MAR06460
   5-nitro-gamma-tocopherol + H2O <=> gamma-tocopherol + H+ + peroxynitrite  (cytosol)
   Evidence: PMID 11890747

15. MAR06457
   8alpha-hydroxy-gamma-tocopherone <=> gamma-tocopheroxyl-radical + hydroxide  (cytosol)
   Evidence: PMID 10385606, 9789014, 11722951

16. MAR04007
   gamma-tocopheroxyl-radical + H2O <=> 8alpha-hydroxy-gamma-tocopherone + H+  (cytosol)
   Evidence: PMID 10385606, 11722951, 9789014

17. MAR06458
   8alpha-hydroxy-gamma-tocopherone <=> gamma-tocopheryl-quinone  (cytosol)
   Evidence: PMID 9789014, 11722951

18. MAR06461
   nitrosoperoxycarbonate => CO2 + peroxynitrite  (cytosol)
   Evidence: PMID 9425126

19. MAR06470
   13-carboxy-gamma-tocopherol + ATP + CoA + 2 H2O + NAD+ + O2 => 11-carboxy-gamma-chromanol + AMP + 2 H+ + H2O2 + NADH + PPi + propanoyl-CoA  (mitochondria)

20. MAR06471
   11-carboxy-gamma-chromanol + ATP + CoA + 2 H2O + NAD+ + O2 => 9-carboxy-gamma-chromanol + acetyl-CoA + AMP + 2 H+ + H2O2 + NADH + PPi  (mitochondria)
   Genes: V3C99_000507 or V3C99_002456 or V3C99_004001 or V3C99_005832 or V3C99_007326 or V3C99_007607 or V3C99_008969 or V3C99_009075 or V3C99_009513 or V3C99_009514 or V3C99_009717 or V3C99_011642 or V3C99_012158 or V3C99_015552 or V3C99_016684 or V3C99_018939 or V3C99_019068

21. MAR06472
   9-carboxy-gamma-chromanol + ATP + CoA + 2 H2O + NAD+ + O2 => 7-carboxy-gamma-chromanol + AMP + 2 H+ + H2O2 + NADH + PPi + propanoyl-CoA  (mitochondria)
   Genes: V3C99_000507 or V3C99_002456 or V3C99_004001 or V3C99_005832 or V3C99_007326 or V3C99_007607 or V3C99_008969 or V3C99_009075 or V3C99_009513 or V3C99_009514 or V3C99_009717 or V3C99_011642 or V3C99_012158 or V3C99_015552 or V3C99_016684 or V3C99_018939 or V3C99_019068

22. MAR06473
   7-carboxy-gamma-chromanol + ATP + CoA + 2 H2O + NAD+ + O2 => 5-carboxy-gamma-chromanol + acetyl-CoA + AMP + 2 H+ + H2O2 + NADH + PPi  (mitochondria)
   Genes: V3C99_000507 or V3C99_002456 or V3C99_004001 or V3C99_005832 or V3C99_007326 or V3C99_007607 or V3C99_008969 or V3C99_009075 or V3C99_009513 or V3C99_009514 or V3C99_009717 or V3C99_011642 or V3C99_012158 or V3C99_015552 or V3C99_016684 or V3C99_018939 or V3C99_019068

23. MAR06500
   alpha-tocopheryl hydroquinone [cytosol] + ubiquinone [mitochondria] <=> alpha-tocopheryl quinone [cytosol] + ubiquinol [mitochondria]
   Evidence: PMID 9223282

24. MAR06501
   8alpha-hydroxytocopherone <=> alpha-tocopheryl quinone  (cytosol)
   Evidence: PMID 10385606

25. MAR03047
   alpha-tocopheryl hydroquinone + ubiquinone <=> alpha-tocopheryl quinone + ubiquinol  (cytosol)
   Evidence: PMID 9223282

26. MAR06482
   13-carboxy-alpha-tocopherol + ATP + CoA + 2 H2O + NAD+ + O2 => 11-carboxy-alpha-chromanol + AMP + 2 H+ + H2O2 + NADH + PPi + propanoyl-CoA  (mitochondria)

27. MAR06484
   11-carboxy-alpha-chromanol + ATP + CoA + 2 H2O + NAD+ + O2 => 9-carboxy-alpha-chromanol + acetyl-CoA + AMP + 2 H+ + H2O2 + NADH + PPi  (mitochondria)
   Genes: V3C99_000507 or V3C99_002456 or V3C99_004001 or V3C99_005832 or V3C99_007326 or V3C99_007607 or V3C99_008969 or V3C99_009075 or V3C99_009513 or V3C99_009514 or V3C99_009717 or V3C99_011642 or V3C99_012158 or V3C99_015552 or V3C99_016684 or V3C99_018939 or V3C99_019068

28. MAR06486
   9-carboxy-alpha-chromanol + ATP + CoA + 2 H2O + NAD+ + O2 => 7-carboxy-alpha-chromanol + AMP + 2 H+ + H2O2 + NADH + PPi + propanoyl-CoA  (mitochondria)
   Genes: V3C99_000507 or V3C99_002456 or V3C99_004001 or V3C99_005832 or V3C99_007326 or V3C99_007607 or V3C99_008969 or V3C99_009075 or V3C99_009513 or V3C99_009514 or V3C99_009717 or V3C99_011642 or V3C99_012158 or V3C99_015552 or V3C99_016684 or V3C99_018939 or V3C99_019068

29. MAR06488
   7-carboxy-alpha-chromanol + ATP + CoA + 2 H2O + NAD+ + O2 => 5-carboxy-alpha-chromanol + acetyl-CoA + AMP + 2 H+ + H2O2 + NADH + PPi  (mitochondria)

30. MAR03049
   H2O + 7,8-Epoxy-8Alpha-Hydroperoxytocopherone <=> H2O2 + 5,6-Epoxy-Alpha-Tocopheryl Quinone  (cytosol)
   Evidence: PMID 10385606

31. MAR03050
   H2O + 4Alpha,5-Epoxy-8Alpha-Hydroperoxytocopherone <=> H2O2 + 2,3-Epoxy-Alpha-Tocopheryl Quinone  (cytosol)
   Evidence: PMID 10385606

32. MAR06465
   gamma-tocopherol + H+ + NADPH + O2 => H2O + NADP+ + 13-hydroxy-gamma-tocopherol  (endoplasmic reticulum)
   Evidence: PMID 11997390
   Note: reaction added by gap filling

33. MAR06467
   H+ + 2 NADPH + 2 O2 + 13-hydroxy-gamma-tocopherol => 13-carboxy-gamma-tocopherol + 3 H2O + 2 NADP+  (endoplasmic reticulum)
   Evidence: PMID 11997390
   Note: reaction added by gap filling

34. MAR06476
   alpha-tocopherol + H+ + NADPH + O2 => H2O + NADP+ + 13-hydroxy-alpha-tocopherol  (cytosol)
   Evidence: PMID 11997390
   Note: reaction added by gap filling

35. MAR06478
   H+ + 2 NADPH + 2 O2 + 13-hydroxy-alpha-tocopherol => 13-carboxy-alpha-tocopherol + 3 H2O + 2 NADP+  (cytosol)
   Evidence: PMID 11997390
   Note: reaction added by gap filling

36. MAR06490
   gamma-carboxyethyl-hydroxychroman + UDP-glucuronate => gamma-CEHC-glucuronide + UDP  (cytosol)
   Genes: V3C99_007209 or V3C99_007211 or V3C99_007213 or V3C99_007214 or V3C99_007216 or V3C99_007540
   Evidence: PMID 10191290

37. MAR06492
   gamma-CEHC-glucuronide + H2O <=> gamma-carboxyethyl-hydroxychroman + glucuronate + H+  (cytosol)
   Genes: V3C99_003803 or V3C99_008267
   Evidence: PMID 10191290

38. MAR06495
   3-carboxy-alpha-chromanol + UDP-glucuronate => alpha-CEHC-glucuronide + UDP  (cytosol)
   Genes: V3C99_007209 or V3C99_007211 or V3C99_007213 or V3C99_007214 or V3C99_007216 or V3C99_007540
   Evidence: PMID 10191290

39. MAR06496
   alpha-CEHC-glucuronide + H2O => 3-carboxy-alpha-chromanol + glucuronate + H+  (cytosol)
   Genes: V3C99_003803 or V3C99_008267
   Evidence: PMID 10191290, 11818531, 11087858, 10690708